# Valine, leucine and isoleucine degradation - Peteryoungia desertarenae
KEGG pathway pdes00280
Organism: Peteryoungia desertarenae (Prokaryotes > Bacteria > Alphaproteobacteria > Peteryoungia)
Genes are placed on KEGG's reference pathway by orthology. The organism may not use every step.
Only part of this genome's gene assignments is listed here.
Class: Metabolism > Amino acid metabolism

Leucine degradation, leucine => acetoacetate + acetyl-CoA (module M00036, complete in this genome)
Step 1: L-Leucine <=> 4-Methyl-2-oxopentanoate. L-Leucine + 2-Oxoglutarate <=> 4-Methyl-2-oxopentanoate + L-Glutamate (R01090, EC 2.6.1.42). Catalysed by branched-chain amino acid aminotransferase: FE840_007640, FE840_008545.
Step 2: 4-Methyl-2-oxopentanoate + Enzyme N6-(lipoyl)lysine => [Dihydrolipoyllysine-residue (2-methylpropanoyl)transferase] S-(3-methylbutanoyl)dihydrolipoyllysine. 4-Methyl-2-oxopentanoate + Thiamin diphosphate <=> 3-Methyl-1-hydroxybutyl-ThPP + CO2 (R07601, EC 1.2.4.4). Catalysed by 2-oxoisovalerate dehydrogenase E1 component subunit alpha: FE840_020305; 2-oxoisovalerate dehydrogenase E1 component subunit beta: FE840_020300. Then: 3-Methyl-1-hydroxybutyl-ThPP + Enzyme N6-(lipoyl)lysine <=> [Dihydrolipoyllysine-residue (2-methylpropanoyl)transferase] S-(3-methylbutanoyl)dihydrolipoyllysine + Thiamin diphosphate (R07602, EC 1.2.4.4). Catalysed by 2-oxoisovalerate dehydrogenase E1 component subunit alpha: FE840_020305; 2-oxoisovalerate dehydrogenase E1 component subunit beta: FE840_020300.
Step 3: [Dihydrolipoyllysine-residue (2-methylpropanoyl)transferase] S-(3-methylbutanoyl)dihydrolipoyllysine => 3-Methylbutanoyl-CoA + Enzyme N6-(dihydrolipoyl)lysine. 3-Methylbutanoyl-CoA + Enzyme N6-(dihydrolipoyl)lysine <=> CoA + [Dihydrolipoyllysine-residue (2-methylpropanoyl)transferase] S-(3-methylbutanoyl)dihydrolipoyllysine (R04097, EC 2.3.1.168). Catalysed by 2-oxoisovalerate dehydrogenase E2 component (dihydrolipoyl transacylase): FE840_020295.
Step 4: Enzyme N6-(dihydrolipoyl)lysine => Enzyme N6-(lipoyl)lysine. Enzyme N6-(dihydrolipoyl)lysine + NAD+ <=> Enzyme N6-(lipoyl)lysine + NADH + H+ (R07618, EC 1.8.1.4). Catalysed by dihydrolipoyl dehydrogenase: FE840_003300, lpdA (FE840_013125), lpdA (FE840_020290).
Step 5: From the product of step 3: 3-Methylbutanoyl-CoA => 3-Methylcrotonyl-CoA. 3-Methylbutanoyl-CoA + FAD <=> 3-Methylcrotonyl-CoA + FADH2 (R04095, EC 1.3.8.4, 1.3.8.7). Catalysed by acyl-CoA dehydrogenase: FE840_000785; isovaleryl-CoA dehydrogenase: FE840_020200.
Step 6: 3-Methylcrotonyl-CoA => 3-Methylglutaconyl-CoA. ATP + 3-Methylcrotonyl-CoA + HCO3- <=> ADP + Orthophosphate + 3-Methylglutaconyl-CoA (R04138, EC 6.4.1.4). Catalysed by 3-methylcrotonyl-CoA carboxylase alpha subunit: FE840_020190; 3-methylcrotonyl-CoA carboxylase beta subunit: FE840_020195.
Step 7: 3-Methylglutaconyl-CoA <=> (S)-3-Hydroxy-3-methylglutaryl-CoA. (S)-3-Hydroxy-3-methylglutaryl-CoA <=> 3-Methylglutaconyl-CoA + H2O (R02085, EC 4.2.1.18). Catalysed by methylglutaconyl-CoA hydratase: FE840_020180.
Step 8: (S)-3-Hydroxy-3-methylglutaryl-CoA => Acetoacetate. (S)-3-Hydroxy-3-methylglutaryl-CoA <=> Acetyl-CoA + Acetoacetate (R01360, EC 4.1.3.4). Catalysed by hydroxymethylglutaryl-CoA lyase: FE840_020185.

Propanoyl-CoA metabolism, propanoyl-CoA => succinyl-CoA (module M00741, complete in this genome)
Step 1: Propanoyl-CoA => (S)-Methylmalonyl-CoA. ATP + Propanoyl-CoA + HCO3- <=> ADP + Orthophosphate + (S)-Methylmalonyl-CoA (R01859, EC 6.4.1.3). Catalysed by propionyl-CoA carboxylase alpha subunit: FE840_001880; propionyl-CoA carboxylase beta subunit: FE840_001860; acetyl-CoA/propionyl-CoA/long-chain acyl-CoA carboxylase, biotin carboxylase, biotin carboxyl carrier protein: FE840_001090.
Step 2: (S)-Methylmalonyl-CoA <=> (R)-Methylmalonyl-CoA. (R)-Methylmalonyl-CoA <=> (S)-Methylmalonyl-CoA (R02765, EC 5.1.99.1). Catalysed by methylmalonyl-CoA/ethylmalonyl-CoA epimerase: mce (FE840_011545).
Step 3: (R)-Methylmalonyl-CoA <=> Succinyl-CoA (R00833, EC 5.4.99.2). Catalysed by methylmalonyl-CoA mutase: scpA (FE840_001885).

Further reactions
- 3-Methyl-2-oxobutanoic acid + Thiamin diphosphate => 2-Methyl-1-hydroxypropyl-ThPP. 3-Methyl-2-oxobutanoic acid + Thiamin diphosphate <=> 2-Methyl-1-hydroxypropyl-ThPP + CO2 (R07599, EC 1.2.4.4). Catalysed by 2-oxoisovalerate dehydrogenase E1 component subunit alpha: FE840_020305; 2-oxoisovalerate dehydrogenase E1 component subunit beta: FE840_020300.
- 2-Methyl-1-hydroxypropyl-ThPP + Enzyme N6-(lipoyl)lysine <=> [Dihydrolipoyllysine-residue (2-methylpropanoyl)transferase] S-(2-methylpropanoyl)dihydrolipoyllysine + Thiamin diphosphate (R07600, EC 1.2.4.4). Catalysed by 2-oxoisovalerate dehydrogenase E1 component subunit alpha: FE840_020305; 2-oxoisovalerate dehydrogenase E1 component subunit beta: FE840_020300.
- (S)-3-Methyl-2-oxopentanoic acid + Thiamin diphosphate => 2-Methyl-1-hydroxybutyl-ThPP. (S)-3-Methyl-2-oxopentanoic acid + Thiamin diphosphate <=> 2-Methyl-1-hydroxybutyl-ThPP + CO2 (R07603, EC 1.2.4.4). Catalysed by 2-oxoisovalerate dehydrogenase E1 component subunit alpha: FE840_020305; 2-oxoisovalerate dehydrogenase E1 component subunit beta: FE840_020300.
- Enzyme N6-(lipoyl)lysine + 2-Methyl-1-hydroxybutyl-ThPP => [Dihydrolipoyllysine-residue (2-methylpropanoyl)transferase] S-(2-methylbutanoyl)dihydrolipoyllysine + Thiamin diphosphate. 2-Methyl-1-hydroxybutyl-ThPP + Enzyme N6-(lipoyl)lysine <=> [Dihydrolipoyllysine-residue (2-methylpropanoyl)transferase] S-(2-methylbutanoyl)dihydrolipoyllysine + Thiamin diphosphate (R07604, EC 1.2.4.4). Catalysed by 2-oxoisovalerate dehydrogenase E1 component subunit alpha: FE840_020305; 2-oxoisovalerate dehydrogenase E1 component subunit beta: FE840_020300.
- [Dihydrolipoyllysine-residue (2-methylpropanoyl)transferase] S-(2-methylbutanoyl)dihydrolipoyllysine => (S)-2-Methylbutanoyl-CoA + Enzyme N6-(dihydrolipoyl)lysine. (S)-2-Methylbutanoyl-CoA + Enzyme N6-(dihydrolipoyl)lysine <=> CoA + [Dihydrolipoyllysine-residue (2-methylpropanoyl)transferase] S-(2-methylbutanoyl)dihydrolipoyllysine (R03174, EC 2.3.1.168). Catalysed by 2-oxoisovalerate dehydrogenase E2 component (dihydrolipoyl transacylase): FE840_020295.
- (S)-2-Methylbutanoyl-CoA => 2-Methylbut-2-enoyl-CoA. (S)-2-Methylbutanoyl-CoA + Acceptor <=> 2-Methylbut-2-enoyl-CoA + Reduced acceptor (R03172, EC 1.3.8.1, 1.3.8.7). Catalysed by butyryl-CoA dehydrogenase: FE840_020310; acyl-CoA dehydrogenase: FE840_000785.
- 2-Methylbut-2-enoyl-CoA => (2S,3S)-3-Hydroxy-2-methylbutanoyl-CoA. (2S,3S)-3-Hydroxy-2-methylbutanoyl-CoA <=> 2-Methylbut-2-enoyl-CoA + H2O (R04204, EC 4.2.1.17). Catalysed by enoyl-CoA hydratase: FE840_006275; 3-hydroxyacyl-CoA dehydrogenase / enoyl-CoA hydratase / 3-hydroxybutyryl-CoA epimerase: FE840_006985.
- (2S,3S)-3-Hydroxy-2-methylbutanoyl-CoA <=> 2-Methylacetoacetyl-CoA. (2S,3S)-3-Hydroxy-2-methylbutanoyl-CoA + NAD+ <=> 2-Methylacetoacetyl-CoA + NADH + H+ (R04203, EC 1.1.1.35). Catalysed by 3-hydroxyacyl-CoA dehydrogenase / enoyl-CoA hydratase / 3-hydroxybutyryl-CoA epimerase: FE840_006985.
- Acetyl-CoA <=> Acetoacetyl-CoA. 2 Acetyl-CoA <=> CoA + Acetoacetyl-CoA (R00238, EC 2.3.1.9). Catalysed by acetyl-CoA C-acetyltransferase: FE840_003575, FE840_006980, FE840_020215, FE840_020315.
- [Dihydrolipoyllysine-residue (2-methylpropanoyl)transferase] S-(2-methylpropanoyl)dihydrolipoyllysine => 2-Methylpropanoyl-CoA + Enzyme N6-(dihydrolipoyl)lysine. 2-Methylpropanoyl-CoA + Enzyme N6-(dihydrolipoyl)lysine <=> CoA + [Dihydrolipoyllysine-residue (2-methylpropanoyl)transferase] S-(2-methylpropanoyl)dihydrolipoyllysine (R02662, EC 2.3.1.168). Catalysed by 2-oxoisovalerate dehydrogenase E2 component (dihydrolipoyl transacylase): FE840_020295.
- 2-Methylpropanoyl-CoA => 2-Methylprop-2-enoyl-CoA. 2-Methylpropanoyl-CoA + Acceptor <=> 2-Methylprop-2-enoyl-CoA + Reduced acceptor (R02661, EC 1.3.8.1, 1.3.8.7). Catalysed by butyryl-CoA dehydrogenase: FE840_020310; acyl-CoA dehydrogenase: FE840_000785.
- 2-Methylprop-2-enoyl-CoA => (S)-3-Hydroxyisobutyryl-CoA. 2-Methylprop-2-enoyl-CoA + H2O <=> (S)-3-Hydroxyisobutyryl-CoA (R04224, EC 4.2.1.17). Catalysed by enoyl-CoA hydratase: FE840_006275; 3-hydroxyacyl-CoA dehydrogenase / enoyl-CoA hydratase / 3-hydroxybutyryl-CoA epimerase: FE840_006985.
- (S)-3-Hydroxyisobutyrate <=> (S)-Methylmalonate semialdehyde. (S)-3-Hydroxyisobutyrate + NAD+ <=> (S)-Methylmalonate semialdehyde + NADH + H+ (R05066, EC 1.1.1.31). Catalysed by 3-hydroxyisobutyrate dehydrogenase: FE840_015055, mmsB (FE840_020285).
- (S)-Methylmalonate semialdehyde => Methylmalonate. (S)-Methylmalonate semialdehyde + NAD+ + H2O <=> Methylmalonate + NADH + H+ (R03869, EC 1.2.1.3). Catalysed by aldehyde dehydrogenase (NAD+): FE840_017115.
- 3-Methylcrotonyl-CoA <=> 3-Hydroxyisovaleryl-CoA. 3-Hydroxyisovaleryl-CoA <=> 3-Methylcrotonyl-CoA + H2O (R04137, EC 4.2.1.17). Catalysed by enoyl-CoA hydratase: FE840_006275; 3-hydroxyacyl-CoA dehydrogenase / enoyl-CoA hydratase / 3-hydroxybutyryl-CoA epimerase: FE840_006985.
- Acetoacetate <=> Acetoacetyl-CoA. Succinyl-CoA + Acetoacetate <=> Succinate + Acetoacetyl-CoA (R00410, EC 2.8.3.5). Catalysed by 3-oxoacid CoA-transferase subunit A: FE840_017565; 3-oxoacid CoA-transferase subunit B: FE840_017570.
- L-Valine <=> 3-Methyl-2-oxobutanoic acid. L-Valine + 2-Oxoglutarate <=> 3-Methyl-2-oxobutanoic acid + L-Glutamate (R01214, EC 2.6.1.42). Catalysed by branched-chain amino acid aminotransferase: FE840_007640, FE840_008545.
- 2-Methyl-3-oxopropanoate => Propanoyl-CoA. 2-Methyl-3-oxopropanoate + CoA + NAD+ <=> Propanoyl-CoA + CO2 + NADH + H+ (R00922, EC 1.2.1.27). Catalysed by malonate-semialdehyde dehydrogenase (acetylating) / methylmalonate-semialdehyde dehydrogenase: FE840_007655.
- L-Isoleucine <=> (S)-3-Methyl-2-oxopentanoic acid. L-Isoleucine + 2-Oxoglutarate <=> (S)-3-Methyl-2-oxopentanoic acid + L-Glutamate (R02199, EC 2.6.1.42). Catalysed by branched-chain amino acid aminotransferase: FE840_007640, FE840_008545.
- L-3-Aminoisobutanoate <=> (S)-Methylmalonate semialdehyde. L-Alanine + (S)-Methylmalonate semialdehyde <=> Pyruvate + L-3-Aminoisobutanoate (R04187, EC 2.6.1.18). Catalysed by beta-alanine--pyruvate transaminase: FE840_016725.

Modules complete in this genome
- Leucine degradation, leucine => acetoacetate + acetyl-CoA (M00036)
- Propanoyl-CoA metabolism, propanoyl-CoA => succinyl-CoA (M00741)
